One subsystem of EMBL GEMs Fibrisoma limi BUZ 3, a genome-scale metabolic model of Fibrisoma limi BUZ 3: 37 reactions and 22 genes.
The model file names no subsystems; reactions are grouped by the subsystem or pathway that their identifiers have in BiGG, VMH, KEGG or MetaCyc, so a group may be only a fragment of its pathway.

reaction | equation | compartment | EC | gene rule | PMID
Acetoacetate transport via proton symport | Acetoacetate [extracellular space] + H+ [extracellular space] ⇌ Acetoacetate [cytosol] + H+ [cytosol] | several | - | - | -
Acetaldehyde reversible transport | Acetaldehyde [extracellular space] ⇌ Acetaldehyde [cytosol] | several | - | none (spontaneous) | -
L arganine reversible transport via proton symport | L-Arginine [extracellular space] + H+ [extracellular space] → L-Arginine [cytosol] + H+ [cytosol] | several | - | WP_009285047.1 | -
Benzoate transport (diffusion) | Benzoate [extracellular space] ⇌ Benzoate [cytosol] | several | - | none (spontaneous) | -
CO2 transporter via diffusion | CO2 [extracellular space] ⇌ CO2 [cytosol] | several | - | none (spontaneous) | -
Deoxyadenosine transport in via proton symport | Deoxyadenosine [extracellular space] + H+ [extracellular space] → Deoxyadenosine [cytosol] + H+ [cytosol] | several | - | WP_009284083.1 | -
Deoxycytidine transport in via proton symport | Deoxycytidine [extracellular space] + H+ [extracellular space] → Deoxycytidine [cytosol] + H+ [cytosol] | several | - | WP_009284083.1 | -
Deoxyuridine transport in via proton symport | Deoxyuridine [extracellular space] + H+ [extracellular space] → Deoxyuridine [cytosol] + H+ [cytosol] | several | - | WP_009284083.1 | -
L-fucose transport via proton symport | L-Fucose [extracellular space] + H+ [extracellular space] ⇌ L-Fucose [cytosol] + H+ [cytosol] | several | - | WP_009281907.1 | -
D-glucose transport in via proton symport | D-Glucose [extracellular space] + H+ [extracellular space] → D-Glucose [cytosol] + H+ [cytosol] | several | - | WP_009281103.1 | -
Glyceraldehyde facilitated diffusion | D-Glyceraldehyde [extracellular space] ⇌ D-Glyceraldehyde [cytosol] | several | - | WP_009282259.1 | -
Glycerol transport via channel | Glycerol [cytosol] ⇌ Glycerol [extracellular space] | several | - | WP_009282259.1 | -
Glutathione transport | Reduced glutathione [extracellular space] → Reduced glutathione [cytosol] | several | - | - | -
Guanine reversible transport via proton symport | Guanine [extracellular space] + H+ [extracellular space] → Guanine [cytosol] + H+ [cytosol] | several | - | WP_009283836.1 | -
H2O transport via diffusion | H2O [extracellular space] ⇌ H2O [cytosol] | several | - | none (spontaneous) | -
H2St | Hydrogen sulfide [extracellular space] ⇌ Hydrogen sulfide [cytosol] | several | - | none (spontaneous) | -
Hypoxanthine reversible transport via proton symport | H+ [extracellular space] + Hypoxanthine [extracellular space] → H+ [cytosol] + Hypoxanthine [cytosol] | several | - | WP_009283836.1 | -
L-idonate transport via proton symport, reversible | H+ [extracellular space] + L-Idonate [extracellular space] ⇌ H+ [cytosol] + L-Idonate [cytosol] | several | 3.6.3 | WP_009283270.1 | -
Potassium reversible transport  via proton symport | H+ [extracellular space] + Potassium [extracellular space] → H+ [cytosol] + Potassium [cytosol] | several | - | WP_009283565.1 | -
Lactose transport via proton symport | H+ [extracellular space] + Lactose [extracellular space] ⇌ H+ [cytosol] + Lactose [cytosol] | several | - | - | -
L lactate reversible transport via proton symport | H+ [extracellular space] + L-Lactate [extracellular space] ⇌ H+ [cytosol] + L-Lactate [cytosol] | several | - | WP_009285771.1 | -
Sodium proton antiporter  HNA is 11 | Sodium [cytosol] + H+ [extracellular space] → H+ [cytosol] + Sodium [extracellular space] | several | - | WP_009282885.1 or WP_009282970.1 or WP_009283496.1 or WP_009284170.1 | -
Ammonia reversible transport | Ammonium [extracellular space] ⇌ Ammonium [cytosol] | several | - | WP_009280400.1 (can also be spontaneous) | -
NMN permease | NMN [extracellular space] → NMN [cytosol] | several | - | WP_009279941.1 | -
NO transport (diffusion) | Nitric oxide [extracellular space] ⇌ Nitric oxide [cytosol] | several | - | - | -
O2 transport  diffusion | O2 [extracellular space] ⇌ O2 [cytosol] | several | - | none (spontaneous) | -
Phosphate reversible transport via symport | H+ [extracellular space] + Phosphate [extracellular space] ⇌ H+ [cytosol] + Phosphate [cytosol] | several | - | WP_009284735.1 | -
Pantothenate sodium symporter | Sodium [extracellular space] + (R)-Pantothenate [extracellular space] ⇌ Sodium [cytosol] + (R)-Pantothenate [cytosol] | several | - | WP_009282038.1 | -
L proline reversible transport via proton symport | H+ [extracellular space] + L-Proline [extracellular space] ⇌ H+ [cytosol] + L-Proline [cytosol] | several | - | WP_009284869.1 | -
Na+/Proline-L symporter | Sodium [extracellular space] + L-Proline [extracellular space] → Sodium [cytosol] + L-Proline [cytosol] | several | - | WP_009280803.1 or WP_009284869.1 | -
Putrescine/ornithine antiporter | Ornithine [cytosol] + Putrescine [extracellular space] ⇌ Putrescine [cytosol] + Ornithine [extracellular space] | several | - | WP_083882477.1 | -
Pyruvate transport in via proton symport | H+ [extracellular space] + Pyruvate [extracellular space] ⇌ H+ [cytosol] + Pyruvate [cytosol] | several | - | WP_009285771.1 | -
Spermidine transport out via proton antiport | Spermidine [cytosol] + H+ [extracellular space] → H+ [cytosol] + Spermidine [extracellular space] | several | - | WP_009285722.1 | -
Succinate transport via proton symport | H+ [extracellular space] + Succinate [extracellular space] ⇌ H+ [cytosol] + Succinate [cytosol] | several | - | WP_009283562.1 | -
Thiamine transport in via proton symport | H+ [extracellular space] + Thiamin [extracellular space] → H+ [cytosol] + Thiamin [cytosol] | several | - | - | -
Urea transport via facilitate diffusion | Urea [extracellular space] ⇌ Urea [cytosol] | several | - | WP_009282259.1 | -
Uridine transport in via proton symport | H+ [extracellular space] + Uridine [extracellular space] → H+ [cytosol] + Uridine [cytosol] | several | - | WP_009284083.1 | -

Genes: WP_009285047.1, WP_009284083.1, WP_009281907.1, WP_009281103.1, WP_009282259.1, WP_009283836.1, WP_009283270.1, WP_009283565.1, WP_009285771.1, WP_009282885.1, WP_009282970.1, WP_009283496.1, WP_009284170.1, WP_009280400.1, WP_009279941.1, WP_009284735.1, WP_009282038.1, WP_009284869.1, WP_009280803.1, WP_083882477.1, WP_009285722.1, WP_009283562.1

Subsystem: Transport, extracellular